Organism: Tepidibacillus decaturensis. Proteins placed by automatic annotation (unreviewed entries).

Sub-pathway: IMP from hypoxanthine
Step 1 of 1: hypoxanthine phosphoribosyltransferase (EC 2.4.2.8). Genes: U473_13155 (A0A135L7H5)
  IMP + diphosphate = hypoxanthine + 5-phospho-alpha-D-ribose 1-diphosphate [RHEA:17973]
  GMP + diphosphate = guanine + 5-phospho-alpha-D-ribose 1-diphosphate [RHEA:25424]

Pathway: IMP biosynthesis via salvage pathway (purine metabolism) in Tepidibacillus decaturensis.
